CDP-diacylglycerol biosynthesis in Botryotinia calthae

Class: Phospholipid metabolism. Proteins placed by automatic annotation (unreviewed entries).

Sub-pathway: CDP-diacylglycerol from sn-glycerol 3-phosphate
Step 3 of 3: phosphatidate cytidylyltransferase (EC 2.7.7.41). Genes: BOTCAL_0163g00170 (A0A4Y8D1L5)
  a 1,2-diacyl-sn-glycero-3-phosphate + CTP + H(+) = a CDP-1,2-diacyl-sn-glycerol + diphosphate [RHEA:16229]

Not placed at a step:
Other members. Genes: BOTCAL_0303g00050 (A0A4Y8CU99)
